One subsystem of EMBL GEMs Micromonospora coxensis DSM 45161, a genome-scale metabolic model of Micromonospora coxensis DSM 45161: 124 reactions and 114 genes.
The model file names no subsystems; reactions are grouped by the subsystem or pathway that their identifiers have in BiGG, VMH, KEGG or MetaCyc, so a group may be only a fragment of its pathway.

- 4-amino-4-deoxychorismate => 4-Aminobenzoate + H+ + Pyruvate in the cytosol. 4-aminobenzoate synthase (EC 4.1.3.38), encoded by WP_088976288.1.
- 4-Aminobenzoate + 6-hydroxymethyl-dihydropterin pyrophosphate => Dihydropteroate + Diphosphate in the cytosol. Dihydropteroate synthase (EC 2.5.1.15), encoded by WP_088976440.1 or WP_088977257.1.
- ATP + Dihydropteroate + L-Glutamate => ADP + 7,8-Dihydrofolate + H+ + Phosphate in the cytosol. Dihydrofolate synthase (EC 6.3.2.17), encoded by WP_088975638.1.
- 7,8-Dihydrofolate + H+ + NADPH <=> NADP+ + 5,6,7,8-Tetrahydrofolate in the cytosol. Dihydrofolate reductase (EC 1.5.1.3), no gene assigned.
- Glyceraldehyde 3-phosphate + H+ + Pyruvate => CO2 + 1-deoxy-D-xylulose 5-phosphate in the cytosol. 1-deoxy-D-xylulose 5-phosphate synthase (EC 2.2.1.7), encoded by WP_088978076.1.
- 1-deoxy-D-xylulose 5-phosphate + H+ + NADPH => 2-C-methyl-D-erythritol 4-phosphate + NADP+ in the cytosol. 1-deoxy-D-xylulose reductoisomerase (EC 1.1.1.267), encoded by WP_088977924.1.
- 2-C-methyl-D-erythritol 4-phosphate + CTP + H+ => 4-(cytidine 5'-diphospho)-2-C-methyl-D-erythritol + Diphosphate in the cytosol. 2-C-methyl-D-erythritol 4-phosphate cytidylyltransferase (EC 2.7.7.60), encoded by WP_088976407.1 or WP_088978258.1.
- 4-(cytidine 5'-diphospho)-2-C-methyl-D-erythritol + ATP => 2-phospho-4-(cytidine 5'-diphospho)-2-C-methyl-D-erythritol + ADP + H+ in the cytosol. 4-(cytidine 5'-diphospho)-2-C-methyl-D-erythritol kinase (EC 2.7.1.148), encoded by WP_088977318.1.
- 2-phospho-4-(cytidine 5'-diphospho)-2-C-methyl-D-erythritol => 2-C-methyl-D-erythritol 2,4-cyclodiphosphate + CMP in the cytosol. 2-C-methyl-D-erythritol 2,4-cyclodiphosphate synthase (EC 4.6.1.12), encoded by WP_088976406.1.
- 2-C-methyl-D-erythritol 2,4-cyclodiphosphate + NADH => 1-hydroxy-2-methyl-2-(E)-butenyl 4-diphosphate + H2O + NAD+ in the cytosol. 2C-methyl-D-erythritol 2,4 cyclodiphosphate dehydratase, encoded by WP_088977926.1.
- H+ + 1-hydroxy-2-methyl-2-(E)-butenyl 4-diphosphate + NADH => Dimethylallyl diphosphate + H2O + NAD+ in the cytosol. 1-hydroxy-2-methyl-2-(E)-butenyl 4-diphosphate reductase (dmpp) (EC 1.17.1.2), encoded by WP_088975164.1 or WP_088977428.1.
- Dimethylallyl diphosphate + Isopentenyl diphosphate => Geranyl diphosphate + Diphosphate in the cytosol. Dimethylallyltranstransferase (EC 2.5.1.1), encoded by WP_088975290.1 or WP_088976894.1 or WP_088977018.1.
- Geranyl diphosphate + Isopentenyl diphosphate => Farnesyl diphosphate + Diphosphate in the cytosol. Geranyltranstransferase (EC 2.5.1.10), encoded by WP_088976894.1 or WP_088976895.1 or WP_088977018.1 or WP_088977409.1.
- Farnesyl diphosphate + 5 Isopentenyl diphosphate => All-trans-Octaprenyl diphosphate + 5 Diphosphate in the cytosol. Octaprenyl pyrophosphate synthase (EC 2.5.1.90), encoded by WP_088975290.1 or WP_088978904.1.
- 1,4-Dihydroxy-2-naphthoate + H+ + All-trans-Octaprenyl diphosphate => 2-Demethylmenaquinol 8 + CO2 + Diphosphate in the cytosol. 1,4-dihydroxy-2-naphthoate octaprenyltransferase (EC 2.5.1.74), encoded by WP_088976965.1 and WP_088976966.1.
- Isopentenyl diphosphate <=> Dimethylallyl diphosphate in the cytosol. Isopentenyl-diphosphate D-isomerase (EC 5.3.3.2), encoded by WP_088976892.1.
- H+ + 1-hydroxy-2-methyl-2-(E)-butenyl 4-diphosphate + NADH => H2O + Isopentenyl diphosphate + NAD+ in the cytosol. 1-hydroxy-2-methyl-2-(E)-butenyl 4-diphosphate reductase (ipdp) (EC 1.17.1.2), encoded by WP_088975164.1 or WP_088977428.1.
- ATP + L-Cysteine + 1-deoxy-D-xylulose 5-phosphate + L-Tyrosine => 4-Methyl-5-(2-phosphoethyl)-thiazole + L-Alanine + AMP + CO2 + H+ + H2O + Diphosphate + 4-Hydroxy-benzyl alcohol in the cytosol. Thiazole phosphate synthesis, encoded by WP_088976099.1 or WP_088976101.1.
- 2-Methyl-4-amino-5-hydroxymethylpyrimidine diphosphate + 4-Methyl-5-(2-phosphoethyl)-thiazole + H+ => Diphosphate + Thiamin monophosphate in the cytosol. Thiamine-phosphate diphosphorylase (EC 2.5.1.3), encoded by WP_088976097.1 or WP_088976102.1.
- ATP + Thiamin monophosphate => ADP + Thiamine diphosphate in the cytosol. Thiamine-phosphate kinase (EC 2.7.4.16), encoded by WP_088977855.1.
- 2 H2O + Thiamine diphosphate => H+ + 2 Phosphate + Thiamin in the cytosol. Acidphosphatase (EC 3.1.3.2), encoded by WP_088976238.1.
- ATP + Thiamin => ADP + H+ + Thiamin monophosphate in the cytosol. Thiamine kinase (EC 2.7.1.89), encoded by WP_088977217.1.
- L-Alanine + Pyridoxal 5'-phosphate => Pyridoxamine 5'-phosphate + Pyruvate in the cytosol. Alanine transaminase, encoded by WP_088974781.1 or WP_088975295.1 or WP_088975806.1.
- H2O + Pyridoxamine 5'-phosphate => Phosphate + Pyridoxamine in the cytosol. Hypothetical enyme (EC 3.1.3.74), encoded by WP_088975065.1.
- ATP + Pyridoxamine => ADP + H+ + Pyridoxamine 5'-phosphate in the cytosol. Pyridoxamine kinase (EC 2.7.1.35), encoded by WP_088974604.1.
- H2O + O2 + Pyridoxamine 5'-phosphate => Hydrogen peroxide + Ammonium + Pyridoxal 5'-phosphate in the cytosol. Pyridoxamine 5'-phosphate oxidase (EC 1.4.3.5), encoded by WP_088979504.1.
- D-Alanine + Pyridoxal 5'-phosphate => Pyridoxamine 5'-phosphate + Pyruvate in the cytosol. D-alanine transaminase, encoded by WP_088974781.1 or WP_088975295.1 or WP_088975806.1.
- H2O + Pyridoxal 5'-phosphate => Phosphate + Pyridoxal in the cytosol. Pyridoxal 5-phosphate phosphatase (EC 3.1.3.74), encoded by WP_088974604.1 or WP_088975065.1 or WP_088976637.1 or WP_088976638.1.
- ATP + Pyridoxal => ADP + H+ + Pyridoxal 5'-phosphate in the cytosol. Pyridoxal kinase (EC 2.7.1.35), encoded by WP_088974604.1.
- 5-amino-1-(5-phospho-D-ribosyl)imidazole + H2O + NAD+ => 4-Amino-2-methyl-5-phosphomethylpyrimidine + 2 Formate + 3 H+ + NADH in the cytosol. 4-amino-2-methyl-5-phosphomethylpyrimidine synthetase, encoded by WP_088976096.1.
- 4-Amino-2-methyl-5-phosphomethylpyrimidine + ATP => 2-Methyl-4-amino-5-hydroxymethylpyrimidine diphosphate + ADP in the cytosol. Phosphomethylpyrimidine kinase (EC 2.7.4.7), encoded by WP_088976097.1.
- 2-Methyl-4-amino-5-hydroxymethylpyrimidine diphosphate + H2O => 4-Amino-2-methyl-5-phosphomethylpyrimidine + H+ + Phosphate in the cytosol. 2-Methyl-4-amino-5-hydroxymethylpyrimidine diphosphatase, encoded by WP_088976637.1.
- L-Aspartate + H+ => Beta-Alanine + CO2 in the cytosol. Aspartate 1-decarboxylase (EC 4.1.1.15), encoded by WP_088976426.1 or WP_088978307.1.
- Beta-Alanine + ATP + (R)-Pantoate => AMP + H+ + (R)-Pantothenate + Diphosphate in the cytosol. Pantothenate synthase (EC 6.3.2.1), encoded by WP_088976427.1.
- ATP + (R)-Pantothenate => D-4'-Phosphopantothenate + ADP + H+ in the cytosol. Pantothenate kinase (EC 2.7.1.33), encoded by WP_088976422.1.
- D-4'-Phosphopantothenate + CTP + L-Cysteine => N-((R)-4-Phosphopantothenoyl)-L-cysteine + CMP + H+ + Diphosphate in the cytosol. Phosphopantothenate-cysteine ligase (EC 6.3.2.5), encoded by WP_088975425.1 or WP_088978489.1.
- N-((R)-4-Phosphopantothenoyl)-L-cysteine + H+ => CO2 + Pantetheine 4'-phosphate in the cytosol. Phosphopantothenoylcysteine decarboxylase (EC 4.1.1.36), encoded by WP_088975425.1 or WP_088978489.1.
- ATP + H+ + Pantetheine 4'-phosphate => Dephospho-CoA + Diphosphate in the cytosol. Pantetheine-phosphate adenylyltransferase (EC 2.7.7.3), encoded by WP_088977862.1 or WP_088978753.1.
- ATP + Dephospho-CoA => ADP + CoA + H+ in the cytosol. Dephospho-CoA kinase (EC 2.7.1.24), encoded by WP_088975163.1.
- L-Aspartate + Fumarate => H+ + Iminoaspartate + Succinate in the cytosol. L-aspartate oxidase (EC 1.5.99), encoded by WP_088976424.1.
- Dihydroxyacetone phosphate + Iminoaspartate => 2 H2O + Phosphate + Quinolinate in the cytosol. Quinolinate synthase (EC 2.5.1.72), encoded by WP_088975349.1.
- 2 H+ + 5-Phospho-alpha-D-ribose 1-diphosphate + Quinolinate => CO2 + Nicotinate D-ribonucleotide + Diphosphate in the cytosol. Nicotinate-nucleotide diphosphorylase (carboxylating) (EC 2.4.2.19), encoded by WP_088976423.1.
- L-Cysteine + Dethiobiotin => L-Alanine + Biotin + 2 H+ in the cytosol. Biotin synthase (ala-L producing), encoded by WP_088978133.1.
- Dethiobiotin + 2 Sulfur <=> Biotin + Hydrogen sulfide in the cytosol. Biotin synthase (EC 2.8.1.6), encoded by WP_088978133.1.
- ATP + Cobinamide + H+ <=> Adenosyl cobinamide + Inorganic triphosphate in the cytosol. Cobinamide adenyltransferase (EC 2.5.1.17), encoded by WP_088974835.1.
- ATP + Cob(I)alamin + H+ <=> Adenosylcobalamin + Inorganic triphosphate in the cytosol. Cob(I)alamin adenosyltransferase (EC 2.5.1.17), encoded by WP_088974835.1.
- ATP + Cobinamide + H2O => Adenosyl cobinamide + Phosphate + Diphosphate in the cytosol. Cobinamide adenyltransferase, no gene assigned.
- ATP + Cob(I)alamin + H2O => Adenosylcobalamin + Phosphate + Diphosphate in the cytosol. Cob(I)alamin adenosyltransferase (EC 2.5.1.17), no gene assigned.
- D-Ribulose 5-phosphate => 3,4-dihydroxy-2-butanone 4-phosphate + Formate + H+ in the cytosol. 3,4-Dihydroxy-2-butanone-4-phosphate synthase (EC 4.1.99.12), encoded by WP_088974919.1.
- 4-(1-D-Ribitylamino)-5-aminouracil + 3,4-dihydroxy-2-butanone 4-phosphate => 6,7-Dimethyl-8-(1-D-ribityl)lumazine + 2 H2O + Phosphate in the cytosol. Riboflavin synthase (EC 2.5.1.78), encoded by WP_088978502.1 and WP_088978505.1.
- 2 6,7-Dimethyl-8-(1-D-ribityl)lumazine => 4-(1-D-Ribitylamino)-5-aminouracil + Riboflavin in the cytosol. Riboflavin synthase (EC 2.5.1.9), encoded by WP_088978502.1 and WP_088978505.1.
- ATP + Riboflavin => ADP + FMN + H+ in the cytosol. Riboflavin kinase (EC 2.7.1.26), encoded by WP_088977969.1 or WP_088978764.1.
- ATP + FMN + H+ => FAD + Diphosphate in the cytosol. FMN adenylyltransferase (EC 2.7.7.2), encoded by WP_088977969.1.
- FMN + H+ + NADH => Reduced FMN + NAD+ in the cytosol. FMN reductase (EC 1.5.1.42), encoded by WP_088975001.1 or WP_088978405.1 or WP_088978541.1.
- FMN + H+ + NADPH => Reduced FMN + NADP+ in the cytosol. FMN reductase (EC 1.5.1.39), encoded by WP_088978405.1 or WP_088978541.1.
- D-Erythrose 4-phosphate + H2O + NAD+ <=> 4-Phospho-D-erythronate + 2 H+ + NADH in the cytosol. Erythrose 4-phosphate dehydrogenase (EC 1.2.1.72), no gene assigned.
- 4-Phospho-D-erythronate + NAD+ <=> H+ + NADH + 2-Oxo-3-hydroxy-4-phosphobutanoate in the cytosol. Erythronate 4-phosphate (4per) dehydrogenase (EC 1.1.1.290), encoded by WP_088979090.1.
- L-Glutamate + 2-Oxo-3-hydroxy-4-phosphobutanoate <=> 2-Oxoglutarate + O-Phospho-4-hydroxy-L-threonine in the cytosol. O-Phospho-4-hydroxy-L-threonine:2-oxoglutarate aminotransferase (EC 2.6.1.52), encoded by WP_088977146.1.
- H2O + O-Phospho-4-hydroxy-L-threonine => 4-Hydroxy-L-threonine + Phosphate in the cytosol. 4-Hydroxy-L-threonine synthase (EC 4.2.3.1), encoded by WP_088975821.1.
- 4-Hydroxy-L-threonine + ATP => ADP + H+ + O-Phospho-4-hydroxy-L-threonine in the cytosol. 4-Hydroxy-L-threonine kinase (EC 2.7.1), no gene assigned.
- ATP + GDP => AMP + H+ + Guanosine 3',5'-bis(diphosphate) in the cytosol. GDP diphosphokinase (EC 2.7.6.5), no gene assigned.
- H2O + Guanosine 3',5'-bis(diphosphate) => GDP + Diphosphate in the cytosol. Guanosine-3',5'-bis(diphosphate) 3'-diphosphatase (EC 3.1.7.2), encoded by WP_088979544.1.
- ATP + L-Cysteine + L-Glutamate => ADP + Gamma-L-Glutamyl-L-cysteine + H+ + Phosphate in the cytosol. Gamma-glutamylcysteine synthetase (EC 6.3.2.2), encoded by WP_088974735.1.
- ATP + Gamma-L-Glutamyl-L-cysteine + Glycine => ADP + Reduced glutathione + H+ + Phosphate in the cytosol. Glutathione synthetase (EC 6.3.2.3), no gene assigned.
- Formaldehyde + Reduced glutathione <=> Hydroxymethylglutathione in the cytosol. Formaldehyde glutathione ligase (spontaneous) (EC 4.4.1.22), spontaneous (no gene).
- Hydroxymethylglutathione + NAD+ <=> S-Formylglutathione + H+ + NADH in the cytosol. Formaldehyde dehydrogenase (EC 1.1.1, 1.1.1.284), encoded by WP_088974073.1.
- S-Formylglutathione + H2O => Formate + Reduced glutathione + H+ in the cytosol. S-Formylglutathione hydralase (EC 3.1.2.12), encoded by WP_088979197.1.
- Reduced glutathione + H2O => Cys-Gly + L-Glutamate in the periplasm. Glutathione hydralase (periplasmic) (EC 3.4.19, 3.4.19.13), no gene assigned.
- GTP + H2O => 2-Amino-4-hydroxy-6-(erythro-1,2,3-trihydroxypropyl)dihydropteridine triphosphate + Formate + H+ in the cytosol. GTP cyclohydrolase I (EC 3.5.4.16), encoded by WP_088976451.1.
- 2-Amino-4-hydroxy-6-(erythro-1,2,3-trihydroxypropyl)dihydropteridine triphosphate + H2O => Dihydroneopterin monophosphate + H+ + Diphosphate in the cytosol. Dihydroneopterin triphosphate pyrophosphatase (EC 3.6.1.67), encoded by WP_088975962.1 or WP_088976032.1 or WP_088976033.1 or WP_088978375.1 or WP_088978880.1.
- Dihydroneopterin monophosphate + H2O => Dihydroneopterin + Phosphate in the cytosol. Dihydroneopterin monophosphate dephosphorylase (EC 3.6.1.-), encoded by WP_088976488.1 or WP_088978375.1.
- Dihydroneopterin <=> 6-hydroxymethyl dihydropterin + Glycolaldehyde in the cytosol. Dihydroneopterin aldolase reversible (EC 4.1.2.25), encoded by WP_088976439.1.
- 6-hydroxymethyl dihydropterin + ATP => 6-hydroxymethyl-dihydropterin pyrophosphate + AMP + H+ in the cytosol. 6-hydroxymethyl-dihydropterin pyrophosphokinase (EC 2.7.6.3), no gene assigned.
- GTP + 3 H2O => 2,5-Diamino-6-(ribosylamino)-4-(3H)-pyrimidinone 5'-phosphate + Formate + 2 H+ + Diphosphate in the cytosol. GTP cyclohydrolase II (25drapp) (EC 3.5.4.25), encoded by WP_088974919.1.
- 2,5-Diamino-6-(ribosylamino)-4-(3H)-pyrimidinone 5'-phosphate + H+ + H2O => 5-Amino-6-(5'-phosphoribosylamino)uracil + Ammonium in the cytosol. Diaminohydroxyphosphoribosylaminopryrimidine deaminase (25drapp) (EC 3.5.4.26), encoded by WP_088978501.1.
- 5-Amino-6-(5'-phosphoribosylamino)uracil + H+ + NADPH => 5-Amino-6-(5'-phosphoribitylamino)uracil + NADP+ in the cytosol. 5-amino-6-(5-phosphoribosylamino)uracil reductase (EC 1.1.1.193), encoded by WP_088978116.1 or WP_088978501.1.
- 5-Amino-6-(5'-phosphoribitylamino)uracil + H2O => 4-(1-D-Ribitylamino)-5-aminouracil + Phosphate in the cytosol. Pyrimidine phosphatase (EC 3.1.3.-), no gene assigned.
- ATP + GTP => AMP + Guanosine 3'-diphosphate 5'-triphosphate + H+ in the cytosol. GTP diphosphokinase (EC 2.7.6.5), encoded by WP_088978432.1.
- Guanosine 3'-diphosphate 5'-triphosphate + H2O => GTP + Diphosphate in the cytosol. Guanosine 3'-diphosphate 5'-triphosphate 3'-diphosphatase (EC 3.1.7.2), encoded by WP_088979544.1.
- 4-Methyl-5-(2-hydroxyethyl)-thiazole + ATP => 4-Methyl-5-(2-phosphoethyl)-thiazole + ADP + H+ in the cytosol. Hydroxyethylthiazole kinase (EC 2.7.1.50), no gene assigned.
- 4-Amino-5-hydroxymethyl-2-methylpyrimidine + ATP => 4-Amino-2-methyl-5-phosphomethylpyrimidine + ADP + H+ in the cytosol. Hydroxymethylpyrimidine kinase (ATP) (EC 2.7.1.49), encoded by WP_088974604.1 or WP_088976097.1.
- Chorismate <=> Isochorismate in the cytosol. Isochorismate synthase (EC 5.4.4.2), no gene assigned.
- H2O + Isochorismate => 2,3-Dihydro-2,3-dihydroxybenzoate + Pyruvate in the cytosol. Isochorismatase (EC 3.3.2.1), no gene assigned.
- 2,3-Dihydro-2,3-dihydroxybenzoate + NAD+ <=> 2,3-Dihydroxybenzoate + H+ + NADH in the cytosol. 2,3-dihydro-2,3-dihydroxybenzoate dehydrogenase (EC 1.3.1.28), encoded by WP_088974359.1 or WP_088974974.1.
- 2,3-Dihydroxybenzoate + ATP + H+ => (2,3-Dihydroxybenzoyl)adenylate + Diphosphate in the cytosol. 2,3-dihydroxybenzoate adenylate synthase (EC 2.7.7.58), encoded by WP_088974800.1 or WP_088978248.1.
- 3 (2,3-Dihydroxybenzoyl)adenylate + 3 L-seryl-AMP => 6 AMP + Enterochelin + 9 H+ in the cytosol. Enterochelin synthase, encoded by WP_088974154.1 or WP_088977309.1.
- 2,3-Dihydroxybenzoate + ATP => (2,3-Dihydroxybenzoyl)adenylate + Diphosphate in the cytosol. 2,3-dihydroxybenzoate adenylate synthase (EC 2.7.7.58), encoded by WP_088978248.1.
- H+ + Octanoyl-ACP (n-C8:0ACP) => Acyl carrier protein + Octanoate (protein bound) in the cytosol. Lipoyl(octanoyl) transferase, encoded by WP_088975372.1.
- [4Fe-4S] iron-sulfur cluster + 2 S-Adenosyl-L-methionine + H+ + NAD+ + Octanoate (protein bound) => [2Fe-2S] iron-sulfur cluster + 2 5'-Deoxyadenosine + 2 Fe2+ + Lipoate (protein bound) + 2 L-Methionine + NADH in the cytosol. Lipoate synthase, encoded by WP_088975378.1.
- [2Fe-2S] iron-sulfur cluster + S-Adenosyl-L-methionine + Dethiobiotin => [2Fe-1S] desulfurated iron-sulfur cluster + Biotin + 5'-Deoxyadenosine + H+ + L-Methionine in the cytosol. Biotin synthase, no gene assigned.
- [2Fe-1S] desulfurated iron-sulfur cluster + IscS with bound sulfur + IscU scaffold protein => 4 H+ + IscS sulfur acceptor protein + IscU with bound [2Fe-2S] cluster in the cytosol. ISC [2Fe-2S] regeneration, encoded by WP_088975114.1 and WP_088977788.1.
- L-Cysteine + IscS sulfur acceptor protein => L-Alanine + IscS with bound sulfur in the cytosol. ISC Cysteine desulfuration, encoded by WP_088977788.1.
- FADH2 + 2 Fe2+ + 2 IscS with bound sulfur + IscU with bound [2Fe-2S] cluster => FAD + 6 H+ + 2 IscS sulfur acceptor protein + IscU with two bound [2Fe-2S] clusters in the cytosol. ISC [2Fe-2S] Synthesis II, encoded by WP_088975114.1 and WP_088977788.1.
- FADH2 + 2 H+ + IscU with two bound [2Fe-2S] clusters => FAD + IscU with bound [4Fe-4S] cluster in the cytosol. ISC [4Fe-4S] Reduction, encoded by WP_088975114.1 and WP_088977788.1.
- 4 H+ + IscU with bound [4Fe-4S] cluster => [4Fe-4S] iron-sulfur cluster + IscU scaffold protein in the cytosol. ISC [4Fe-4S] Transfer, encoded by WP_088975114.1 and WP_088977788.1.
- 4 H+ + IscU with bound [2Fe-2S] cluster => [2Fe-2S] iron-sulfur cluster + IscU scaffold protein in the cytosol. ISC [2Fe-2S] Transfer, encoded by WP_088975114.1 and WP_088977788.1.
- 5'-Deoxyadenosine + H2O => 5'-deoxyribose + Adenine in the cytosol. 5'-deoxyadenosine nuclosidase, no gene assigned.
- Fe2+ + Protoporphyrin => 2 H+ + Protoheme in the cytosol. Ferrochelatase (EC 4.99.1.1), encoded by WP_088975066.1.
- Fe2+ + Sirohydrochlorin => 3 H+ + Siroheme in the cytosol. Sirohydrochlorin ferrochelatase (EC 4.99.1.4), encoded by WP_088975686.1.
- 3-Methyl-2-oxobutanoate + H2O + 5,10-Methylenetetrahydrofolate => 2-Dehydropantoate + 5,6,7,8-Tetrahydrofolate in the cytosol. 3-methyl-2-oxobutanoate hydroxymethyltransferase (EC 2.1.2.11), encoded by WP_088975402.1.
- 2-Dehydropantoate + H+ + NADPH => NADP+ + (R)-Pantoate in the cytosol. 2-dehydropantoate 2-reductase (EC 1.1.1.169), no gene assigned.
- H2O + NAD+ => AMP + 2 H+ + NMN in the cytosol. NAD diphosphatase (EC 3.6.1.9), encoded by WP_088977442.1 or WP_088977793.1 or WP_088979444.1.
- ATP + H+ + NMN => NAD+ + Diphosphate in the cytosol. Nicotinamide-nucleotide adenylyltransferase (EC 2.7.7.18), encoded by WP_088974896.1.
- ATP + NAD+ => ADP + H+ + NADP+ in the cytosol. NAD kinase (EC 2.7.1.23), encoded by WP_088978564.1.
- ATP + Deamino-NAD+ + Ammonium => AMP + H+ + NAD+ + Diphosphate in the cytosol. NAD synthase (nh3) (EC 6.3.1.5), encoded by WP_088975401.1.
- H2O + Nicotinamide => Nicotinate + Ammonium in the cytosol. Nicotinamidase (EC 3.5.1.19), encoded by WP_088975707.1 or WP_088977700.1.
- ATP + N Ribosylnicotinamide C11H15N2O5 => ADP + H+ + NMN in the cytosol. Ribosylnicotinamide kinase (EC 2.7.1.22), encoded by WP_088978933.1.
- ATP + H+ + L-Serine <=> Diphosphate + L-seryl-AMP in the cytosol. (L-seryl)adenylate synthase, encoded by WP_088978633.1 or WP_088978872.1.
- Coproporphyrinogen III + 2 H+ + O2 => 2 CO2 + 2 H2O + Protoporphyrinogen IX in the cytosol. Coproporphyrinogen oxidase (O2 required) (EC 1.3.3.3), encoded by WP_088974329.1 or WP_088975591.1.
- 1.5 O2 + Protoporphyrinogen IX => 3 H2O + Protoporphyrin in the cytosol. Protoporphyrinogen oxidase (aerobic) (EC 1.3.3.4), encoded by WP_088975527.1 or WP_088975810.1 or WP_088978088.1.
- 2 S-Adenosyl-L-methionine + Coproporphyrinogen III => 2 CO2 + 2 5'-Deoxyadenosine + 2 L-Methionine + Protoporphyrinogen IX in the cytosol. Oxygen Independent coproporphyrinogen-III oxidase (EC 1.3.99.22), encoded by WP_088974329.1.
- L-Glutamate 1-semialdehyde <=> 5-Amino-4-oxopentanoate in the cytosol. Glutamate-1-semialdehyde aminotransferase (EC 5.4.3.8), encoded by WP_088976955.1.
- 2 5-Amino-4-oxopentanoate => H+ + 2 H2O + Porphobilinogen in the cytosol. Porphobilinogen synthase (EC 4.2.1.24), encoded by WP_088976233.1.
- H2O + 4 Porphobilinogen => Hydroxymethylbilane + 4 Ammonium in the cytosol. Hydroxymethylbilane synthase (EC 4.3.1.8), encoded by WP_088976235.1.
- Hydroxymethylbilane => H2O + Uroporphyrinogen III in the cytosol. Uroporphyrinogen-III synthase (EC 4.2.1.75), encoded by WP_088976234.1.
- 2 S-Adenosyl-L-methionine + Uroporphyrinogen III => 2 S-Adenosyl-L-homocysteine + Dihydrosirohydrochlorin + H+ in the cytosol. Uroporphyrinogen methyltransferase (EC 2.1.1.107), encoded by WP_088975686.1.
- Dihydrosirohydrochlorin + NAD+ => H+ + NADH + Sirohydrochlorin in the cytosol. Sirohydrochlorin dehydrogenase (NAD) (EC 1.3.1.76), encoded by WP_088975686.1.
- Dihydrosirohydrochlorin + NAD+ => H+ + NADH + Sirohydrochlorin 2 in the cytosol. SHCHD3, encoded by WP_088975686.1.
- 4 H+ + Uroporphyrinogen III => 4 CO2 + Coproporphyrinogen III in the cytosol. Uroporphyrinogen decarboxylase (uroporphyrinogen III) (EC 4.1.1.37), encoded by WP_088978087.1.
- L-Glutamyl-tRNA(Glu) + H+ + NADPH => L-Glutamate 1-semialdehyde + NADP+ + TRNA (Glu) in the cytosol. Glutamyl-tRNA reductase (EC 1.2.1.70), encoded by WP_088976236.1.
- ATP + L-Glutamate + TRNA (Glu) => AMP + L-Glutamyl-tRNA(Glu) + Diphosphate in the cytosol. Glutamyl-tRNA synthetase (EC 6.1.1.24), encoded by WP_088975464.1.
- O2 + Pyridoxine 5'-phosphate => Hydrogen peroxide + Pyridoxal 5'-phosphate in the cytosol. Pyridoxine 5'-phosphate oxidase (EC 1.4.3.5), encoded by WP_088979504.1.
- H2O + Pyridoxine 5'-phosphate => Phosphate + Pyridoxine in the cytosol. Pyridoxine 5-phosphate phosphatase (EC 3.1.3.74), encoded by WP_088974604.1 or WP_088975065.1 or WP_088976638.1.
- ATP + Pyridoxine => ADP + H+ + Pyridoxine 5'-phosphate in the cytosol. Pyridoxine kinase (EC 2.7.1.35), encoded by WP_088974604.1.

Genes: WP_088976637.1, WP_088975821.1, WP_088976288.1, WP_088974781.1, WP_088975295.1, WP_088975806.1, WP_088976096.1, WP_088978116.1, WP_088978501.1, WP_088976426.1, WP_088978307.1, WP_088976424.1, WP_088978133.1, WP_088974835.1, WP_088977318.1, WP_088974329.1, WP_088975591.1, WP_088974919.1, WP_088974359.1, WP_088974974.1, WP_088974800.1, WP_088978248.1, WP_088975638.1, WP_088976965.1, WP_088976966.1, WP_088976439.1, WP_088976440.1, WP_088977257.1, WP_088975290.1, WP_088976894.1, WP_088977018.1, WP_088975164.1, WP_088977428.1, WP_088976488.1, WP_088978375.1, WP_088975962.1, WP_088976032.1, WP_088976033.1, WP_088978880.1, WP_088975163.1, WP_088977924.1, WP_088978076.1, WP_088974154.1, WP_088977309.1, WP_088974073.1, WP_088975066.1, WP_088977969.1, WP_088975001.1, WP_088978405.1, WP_088978541.1, WP_088976955.1, WP_088979544.1, WP_088974735.1, WP_088976236.1, WP_088975464.1, WP_088976895.1, WP_088977409.1, WP_088976451.1, WP_088978432.1, WP_088976235.1, WP_088974604.1, WP_088976097.1, WP_088975065.1, WP_088975114.1, WP_088977788.1, WP_088976892.1, WP_088975372.1, WP_088975378.1, WP_088977926.1, WP_088976406.1, WP_088976407.1, WP_088978258.1, WP_088975402.1, WP_088977442.1, WP_088977793.1, WP_088979444.1, WP_088978564.1, WP_088975401.1, WP_088974896.1, WP_088975707.1, WP_088977700.1, WP_088976423.1, WP_088978904.1, WP_088977146.1, WP_088976427.1, WP_088979504.1, WP_088976638.1, WP_088979090.1, WP_088976422.1, WP_088976233.1, WP_088975425.1, WP_088978489.1, WP_088975527.1, WP_088975810.1, WP_088978088.1, WP_088977862.1, WP_088978753.1, WP_088975349.1, WP_088978764.1, WP_088978502.1, WP_088978505.1, WP_088978933.1, WP_088978633.1, WP_088978872.1, WP_088979197.1, WP_088975686.1, WP_088976238.1, WP_088976099.1, WP_088976101.1, WP_088977217.1, WP_088977855.1, WP_088976102.1, WP_088976234.1, WP_088978087.1

Subsystem: Cofactor and Prosthetic Group Biosynthesis